CTP biosynthesis via de novo pathway in Streptomyces wuyuanensis

Class: Pyrimidine metabolism. Proteins placed by automatic annotation (unreviewed entries).

Sub-pathway: UDP from UMP (UMPK route)
Step 1 of 1: UMP kinase (EC 2.7.4.22). Genes: pyrH (SAMN05444921_105250, A0A1G9RIZ7)
  UMP + ATP = UDP + ADP [RHEA:24400]

Sub-pathway: CTP from UDP
Step 2 of 2: CTP synthase (glutamine hydrolyzing) (EC 6.3.4.2). Genes: pyrG (SAMN05444921_13219, A0A1H0D4A1)
  UTP + L-glutamine + ATP + H2O = CTP + L-glutamate + ADP + phosphate + 2 H(+) [RHEA:26426]
  UTP + NH4(+) + ATP = CTP + ADP + phosphate + 2 H(+) [RHEA:16597]
  L-glutamine + H2O = L-glutamate + NH4(+) [RHEA:15889]
